Pathway: Toxoplasmosis - Ailuropoda melanoleuca (giant panda)
KEGG pathway aml05145
Organism: Ailuropoda melanoleuca (giant panda) (Eukaryotes > Animals > Mammals > Carnivora)
Genes are placed on KEGG's reference pathway by orthology. The organism may not use every step.
Class: Human Diseases > Infectious disease: parasitic

Toxoplasma gondii is an obligate intracellular parasite that is prevalent worldwide. The tachyzoite form acquired by oral ingestion downmodulates proinflammatory signaling pathways via various mechanisms. During early infection, nuclear translocation of NFkB is temporally blocked and p38 MAPK phosphorylation is prevented, suppressing IL-12 production. Another pathway for IL-12 induction occurs through CCR5 dependent pathway, but parasitic induction of an eicosanoid LXA4 contributes to the downregulation of IL-12. Direct activation of STAT3 by the parasite enhance anti-inflammatory function of IL-10 and TGF beta. T. gondii can cause lifelong chronic infection by establishing an anti-apoptotic environment through induction of bcl-2 or IAPs and by redirecting LDL-mediated cholesterol transport to scavenge nutrients from the host.

[Interactions and regulation (reference wiring, genes placed by orthology)]
  IFNG binds IFNGR1/IFNGR2.
  IFNGR1/IFNGR2 binds JAK1/JAK2.
  JAK1/JAK2 activates STAT1 by phosphorylation.
  STAT1 activates CIITA.
  STAT1 induces expression of 100464289 [IRGM]/100463703 [IRGM]/117801422 [IRGM] and NOS2.
  CIITA induces expression of 100464393 [MHC2] group (100464393 [MHC2], 100464636 [MHC2], 100477284 [MHC2], 100478290 [MHC2], 100484974 [MHC2], 100464780 [MHC2], 100464279 [MHC2], 100478546 [MHC2], 100463634 [MHC2], 100464025 [MHC2]).
  LY96 binds TLR4.
  TLR4 activates MYD88.
  MYD88 activates IRAK1/IRAK4.
  IRAK1/IRAK4 activates TRAF6.
  TRAF6 activates the complex of TAB1/TAB2 + MAP3K7.
  SOCS1 inhibits JAK1/JAK2 by binding.
  LAMC1 group (LAMC1, LAMB1, LAMA2, LAMA1, LAMA3, LAMA5, LAMA4, LAMB2, LAMB3, LAMB4, LAMC2, LAMC3) binds ITGA6/ITGB1.
  HSPA8 group (HSPA8, HSPA6, 100483310 [HSPA1_6_8], 100483558 [HSPA1_6_8], 117800506 [HSPA1_6_8]) binds TLR2.
  TLR2 activates MYD88.
  MAP3K7 activates MAP2K3/MAP2K6 and CHUK/IKBKB/IKBKG by phosphorylation.
  MAP3K7 indirectly activates MAPK10/MAPK8/MAPK9 and MAPK1/MAPK3 by phosphorylation.
  MAP2K3/MAP2K6 activates MAPK13 group (MAPK13, MAPK14, MAPK12, MAPK11) by phosphorylation.
  CHUK/IKBKB/IKBKG phosphorylates NFKBIA/NFKBIB.
  NFKBIA/NFKBIB dissociates from NFKB1/RELA.
  NFKB1/RELA induces expression of NOS2, IL12A/IL12B, TNF, BCL2/BCL2L1 and BIRC2 group (BIRC2, XIAP, BIRC7, 100477152 [BIRC2_3]).
  BIRC2 group inhibits CASP9 and CASP3.
  CASP9 activates CASP3.
  TNF binds TNFRSF1A.
  TNFRSF1A indirectly activates CASP8.
  CASP8 activates CASP3.
  CD40LG binds CD40.
  CD40 indirectly induces expression of IL12A/IL12B.
  GNAI2 group (GNAI2, GNAI1, GNAI3, GNAO1) indirectly activates PIK3CG/PIK3R5/PIK3R6.
  PIK3CG/PIK3R5/PIK3R6 activates PDPK1 via Phosphatidylinositol-3,4,5-trisphosphate.
  PDPK1 activates AKT2/AKT3/AKT1 by phosphorylation.
  AKT2/AKT3/AKT1 inhibits BAD by phosphorylation.
  CYCS/105241648 [CYC] activates CASP9.
  PPIF activates 100465045 [CCR5].
  100465045 [CCR5] activates GNAI2 group.
  GNAI2 group indirectly induces expression of IL12A/IL12B.
  ALOX5 is linked to Lipoxin A4 (relation type not given).
  IL10 binds IL10RA/IL10RB.
  IL10RA/IL10RB binds JAK1/TYK2.
  JAK1/TYK2 activates STAT3 by phosphorylation.
  STAT3 indirectly represses expression of IL12A/IL12B.

[Genes]
  IFNG (100462659): interferon, gamma [K04687]
  IFNGR1 (100473768): interferon gamma receptor 1-like [K05132]
  IFNGR2 (100481672): interferon gamma receptor 2-like [K05133]
  JAK1 (100473460): Janus kinase 1 [K11217; EC 2.7.10.2]
  JAK2 (100481360): tyrosine-protein kinase JAK2-like [K04447; EC 2.7.10.2]
  STAT1 (100474026): signal transducer and activator of transcription 1-like [K11220]
  CIITA (100480688): MHC class II transactivator-like [K08060; EC 2.7.11.1]
  100464393: HLA class II histocompatibility antigen [K06752]
  100464636: HLA class II histocompatibility antigen [K06752]
  100477284: HLA class II histocompatibility antigen [K06752]
  100478290: HLA class II histocompatibility antigen [K06752]
  100484974: HLA class II histocompatibility antigen [K06752]
  100464780: DLA class II histocompatibility antigen [K06752]
  100464279: HLA class II histocompatibility antigen [K06752]
  100478546: DLA class II histocompatibility antigen, DR-1 beta chain-like [K06752]
  100463634: LOW QUALITY PROTEIN: HLA class II histocompatibility antigen, DP beta 1 chain [K06752]
  100464025: LOW QUALITY PROTEIN: SLA class II histocompatibility antigen, DQ haplotype C alpha chain [K06752]
  100464289: immunity-related GTPase family M protein [K14139; EC 3.6.5.-]
  100463703: immunity-related GTPase family M protein [K14139; EC 3.6.5.-]
  117801422: immunity-related GTPase family M protein [K14139; EC 3.6.5.-]
  NOS2 (100470060): nitric oxide synthase [K13241; EC 1.14.13.39]
  SOCS1 (100480183): suppressor of cytokine signaling 1-like [K04694]
  MYD88 (100479307): myeloid differentiation primary response protein MyD88-like [K04729]
  IRAK1 (100484977): interleukin-1 receptor-associated kinase 1-like [K04730; EC 2.7.11.1]
  IRAK4 (100469127): interleukin-1 receptor-associated kinase 4 [K04733; EC 2.7.11.1]
  TRAF6 (100483216): TNF receptor-associated factor 6-like [K03175; EC 2.3.2.27]
  MAP3K7 (100466506): mitogen-activated protein kinase kinase kinase 7 [K04427; EC 2.7.11.25]
  TAB1 (100484077): TGF-beta-activated kinase 1 and MAP3K7-binding protein 1-like [K04403]
  TAB2 (100468085): TGF-beta-activated kinase 1 and MAP3K7-binding protein 2-like [K04404]
  MAPK1 (100470035): mitogen-activated protein kinase 1-like [K04371; EC 2.7.11.24]
  MAPK3 (100472388): mitogen-activated protein kinase 3-like [K04371; EC 2.7.11.24]
  MAPK10 (100477951): mitogen-activated protein kinase 10 [K04440; EC 2.7.11.24]
  MAPK8 (100482196): mitogen-activated protein kinase 8 [K04440; EC 2.7.11.24]
  MAPK9 (100477600): mitogen-activated protein kinase 9 [K04440; EC 2.7.11.24]
  MAP2K3 (100476678): mitogen-activated protein kinase kinase 3 [K04432; EC 2.7.12.2]
  MAP2K6 (100469111): mitogen-activated protein kinase kinase 6 [K04433; EC 2.7.12.2]
  MAPK13 (100465223): mitogen-activated protein kinase 13-like [K04441; EC 2.7.11.24]
  MAPK14 (100465476): mitogen-activated protein kinase 14-like [K04441; EC 2.7.11.24]
  MAPK12 (100480235): mitogen-activated protein kinase 12-like [K04441; EC 2.7.11.24]
  MAPK11 (100480483): mitogen-activated protein kinase 11-like [K04441; EC 2.7.11.24]
  CHUK (100464675): conserved helix-loop-helix ubiquitous kinase [K04467; EC 2.7.11.10]
  IKBKB (100471679): inhibitor of kappa light polypeptide gene enhancer in B-cells, kinase beta [K07209; EC 2.7.11.10]
  IKBKG (100470223): inhibitor of kappa light polypeptide gene enhancer in B-cells, kinase gamma [K07210]
  NFKBIA (100466997): NF-kappa-B inhibitor alpha-like [K04734]
  NFKBIB (100466767): NF-kappa-B inhibitor beta-like [K02581]
  NFKB1 (100467906): nuclear factor NF-kappa-B p105 subunit [K02580]
  RELA (100480158): transcription factor p65-like [K04735]
  IL12A (100470471): interleukin-12 subunit alpha-like [K05406]
  IL12B (100477772): interleukin-12 subunit beta-like [K05425]
  TNF (100471563): tumor necrosis factor-like [K03156]
  BCL2 (100484344): apoptosis regulator Bcl-2-like [K02161]
  BCL2L1 (100469922): bcl-2-like protein 1-like [K04570]
  100477152: baculoviral IAP repeat-containing protein 3-like [K16060]
  BIRC2 (100477406): baculoviral IAP repeat containing 2 [K16060]
  XIAP (100471203): X-linked inhibitor of apoptosis [K04725; EC 2.3.2.27]
  BIRC7 (100483031): baculoviral IAP repeat-containing protein 7-like [K16061]
  LY96 (100468714): lymphocyte antigen 96-like [K05400]
  TLR4 (100472815): toll-like receptor 4-like [K10160]
  HSPA8 (100468647): heat shock cognate 71 kDa protein-like [K03283]
  100483310: heat shock 70 kDa protein 1-like [K03283]
  100483558: heat shock 70 kDa protein 1-like [K03283]
  HSPA6 (100469467): LOW QUALITY PROTEIN: heat shock 70 kDa protein 6 [K03283]
  117800506: heat shock cognate 71 kDa protein-like isoform X1 [K03283]
  TLR2 (100465129): toll-like receptor 2-like [K10159]
  LAMA2 (100484712): laminin, alpha 2 [K05637]
  LAMA1 (100465830): laminin, alpha 1 [K05637]
  LAMA3 (100484669): laminin, alpha 3 [K06240]
  LAMA5 (100482780): laminin subunit alpha-5-like [K06240]
  LAMA4 (100472419): laminin subunit alpha-4-like [K06241]
  LAMB1 (100472572): laminin, beta 1 [K05636]
  LAMB2 (100477974): laminin, gamma 1 (formerly LAMB2) [K06243]
  LAMB3 (100465597): laminin, beta 3 [K06244]
  LAMB4 (100477380): laminin, beta 4 [K06245]
  LAMC1 (100476326): laminin, gamma 1 (formerly LAMB2) [K05635]
  LAMC2 (100475077): laminin subunit gamma-2-like [K06246]
  LAMC3 (100477198): laminin subunit gamma-3-like [K06247]
  ITGA6 (100474079): integrin, alpha 6 [K06485]
  ITGB1 (100482697): integrin beta-1-like [K05719]
  LDLR (100473450): low-density lipoprotein receptor-like [K12473]
  TNFRSF1A (100479926): tumor necrosis factor receptor superfamily member 1A-like [K03158]
  CASP8 (100472842): caspase 8, apoptosis-related cysteine peptidase [K04398; EC 3.4.22.61]
  CASP3 (100469056): caspase-3-like [K02187; EC 3.4.22.56]
  CYCS (100472074): cytochrome c-like [K08738]
  105241648: cytochrome c [K08738]
  CASP9 (100483760): caspase-9-like [K04399; EC 3.4.22.62]
  GNAI2 (100471767): guanine nucleotide binding protein (G protein), alpha inhibiting activity polypeptide 2 [K04630]
  GNAI1 (100484933): guanine nucleotide-binding protein G(i) subunit alpha-1-like [K04630]
  GNAI3 (100466408): guanine nucleotide-binding protein G(i) subunit alpha [K04630]
  GNAO1 (100466130): guanine nucleotide-binding protein G(o) subunit alpha isoform X2 [K04534]
  PIK3CG (100470322): phosphatidylinositol-4 [K21289; EC 2.7.1.153]
  PIK3R5 (100477067): phosphoinositide 3-kinase regulatory subunit 5-like [K21290]
  PIK3R6 (100477324): phosphoinositide 3-kinase regulatory subunit 6 [K21290]
  PDPK1 (100473305): 3-phosphoinositide-dependent protein kinase 1-like [K06276; EC 2.7.11.1]
  AKT2 (100468763): v-akt murine thymoma viral oncogene homolog 2 [K04456; EC 2.7.11.1]
  AKT3 (100480414): v-akt murine thymoma viral oncogene homolog 3 (protein kinase B, gamma) [K04456; EC 2.7.11.1]
  AKT1 (100465793): RAC-alpha serine/threonine-protein kinase-like [K04456; EC 2.7.11.1]
  BAD (100473937): bcl2 antagonist of cell death-like [K02158]
  CD40LG (100467917): CD40 ligand-like [K03161]
  CD40 (100476345): tumor necrosis factor receptor superfamily member 5-like [K03160]
  PPIF (100481603): peptidyl-prolyl cis-trans isomerase F [K09565; EC 5.2.1.8]
  100465045: c-C chemokine receptor type 5-like [K04180]
  ALOX5 (100476416): arachidonate 5-lipoxygenase [K00461; EC 1.13.11.34]
  IL10 (100481671): interleukin-10-like [K05443]
  IL10RA (100469546): interleukin 10 receptor, alpha [K05134]
  IL10RB (109488333): interleukin-10 receptor subunit beta isoform X1 [K05135]
  TYK2 (100468422): tyrosine kinase 2 [K11219; EC 2.7.10.2]
  STAT3 (100469938): signal transducer and activator of transcription 3 (acute-phase response factor) [K04692]
  TGFB1 (100470703): transforming growth factor beta-1 proprotein isoform X1 [K13375]
  TGFB2 (100463584): transforming growth factor beta-2-like [K13376]
  TGFB3 (100475861): transforming growth factor beta-3-like [K13377]

[Compounds on the reference map, across all species]
Calcium cation; Phosphatidylinositol-3,4,5-trisphosphate; Lipoxin A4

[Related pathways]
  Arachidonic acid metabolism; MAPK signaling pathway; Endocytosis; Apoptosis; Toll-like receptor signaling pathway; JAK-STAT signaling pathway
